L-histidine biosynthesis in Halovibrio variabilis

Class: Amino-acid biosynthesis. Proteins placed by automatic annotation (unreviewed entries).

Sub-pathway: L-histidine from 5-phospho-alpha-D-ribose 1-diphosphate
Step 1 of 9: ATP phosphoribosyltransferase (EC 2.4.2.17). Genes: hisG (HVA01_12100, A0A511ULS1)
  1-(5-phospho-beta-D-ribosyl)-ATP + diphosphate = 5-phospho-alpha-D-ribose 1-diphosphate + ATP [RHEA:18473]
Step 2 of 9: phosphoribosyl-ATP diphosphatase (EC 3.6.1.31). Genes: hisE (HVA01_23410, A0A511UQ21)
  1-(5-phospho-beta-D-ribosyl)-ATP + H2O = 1-(5-phospho-beta-D-ribosyl)-5'-AMP + diphosphate + H(+) [RHEA:22828]
Step 3 of 9: phosphoribosyl-AMP cyclohydrolase (EC 3.5.4.19); phosphoribosyl-ATP diphosphatase (EC 3.6.1.31). Genes: hisI (HVA01_06150, A0A511UK56)
  1-(5-phospho-beta-D-ribosyl)-5'-AMP + H2O = 1-(5-phospho-beta-D-ribosyl)-5-[(5-phospho-beta-D-ribosylamino)methylideneamino]imidazole-4-carboxamide [RHEA:20049]
  1-(5-phospho-beta-D-ribosyl)-ATP + H2O = 1-(5-phospho-beta-D-ribosyl)-5'-AMP + diphosphate + H(+) [RHEA:22828]
Step 4 of 9: 1-(5-phosphoribosyl)-5-[(5-phosphoribosylamino)methylideneamino]imidazole-4-carboxamide isomerase (EC 5.3.1.16). Genes: hisA (HVA01_24030, A0A511UQ88)
  1-(5-phospho-beta-D-ribosyl)-5-[(5-phospho-beta-D-ribosylamino)methylideneamino]imidazole-4-carboxamide = 5-[(5-phospho-1-deoxy-D-ribulos-1-ylimino)methylamino]-1-(5-phospho-beta-D-ribosyl)imidazole-4-carboxamide [RHEA:15469]
Step 5 of 9: imidazole glycerol-phosphate synthase (EC 4.3.2.10). Genes: hisF1 (HVA01_24040, A0A511UST2)
  5-[(5-phospho-1-deoxy-D-ribulos-1-ylimino)methylamino]-1-(5-phospho-beta-D-ribosyl)imidazole-4-carboxamide + L-glutamine = D-erythro-1-(imidazol-4-yl)glycerol 3-phosphate + 5-amino-1-(5-phospho-beta-D-ribosyl)imidazole-4-carboxamide + L-glutamate + H(+) [RHEA:24793]
Step 5 of 9: imidazole glycerol-phosphate synthase (EC 4.3.2.10); glutaminase (EC 3.5.1.2). Genes: hisH (HVA01_24020, A0A511UQ79)
  5-[(5-phospho-1-deoxy-D-ribulos-1-ylimino)methylamino]-1-(5-phospho-beta-D-ribosyl)imidazole-4-carboxamide + L-glutamine = D-erythro-1-(imidazol-4-yl)glycerol 3-phosphate + 5-amino-1-(5-phospho-beta-D-ribosyl)imidazole-4-carboxamide + L-glutamate + H(+) [RHEA:24793]
  L-glutamine + H2O = L-glutamate + NH4(+) [RHEA:15889]
Step 6 of 9: imidazoleglycerol-phosphate dehydratase (EC 4.2.1.19). Genes: hisB (HVA01_24010, A0A511UQ91)
  D-erythro-1-(imidazol-4-yl)glycerol 3-phosphate = 3-(imidazol-4-yl)-2-oxopropyl phosphate + H2O [RHEA:11040]
Step 7 of 9: histidinol-phosphate transaminase (EC 2.6.1.9). Genes: hisC (HVA01_24110, A0A511UQ99)
  L-histidinol phosphate + 2-oxoglutarate = 3-(imidazol-4-yl)-2-oxopropyl phosphate + L-glutamate [RHEA:23744]
Step 9 of 9: histidinol dehydrogenase (EC 1.1.1.23). Genes: hisD (HVA01_12090, A0A511UPY6)
  L-histidinol + 2 NAD(+) + H2O = L-histidine + 2 NADH + 3 H(+) [RHEA:20641]

Not placed at a step:
Other members. Genes: hisZ (HVA01_12540, A0A511UPK0)
